L-methionine biosynthesis via de novo pathway in Roseovarius gaetbuli

Class: Amino-acid biosynthesis. Proteins placed by automatic annotation (unreviewed entries).

Sub-pathway: L-homocysteine from O-succinyl-L-homoserine
Step 1 of 1. Genes: metZ (ROG8370_01780, A0A1X6Z7A0)
  O-succinyl-L-homoserine + hydrogen sulfide = L-homocysteine + succinate [RHEA:27826]

Sub-pathway: L-homoserine from L-aspartate
Step 1 of 3: aspartate kinase (EC 2.7.2.4). Genes: ask (ROG8370_01470, A0A1X6Z1D8)
  L-aspartate + ATP = 4-phospho-L-aspartate + ADP [RHEA:23776]
Step 2 of 3: aspartate-semialdehyde dehydrogenase (EC 1.2.1.11). Genes: asd2 (ROG8370_00837, A0A1X6YKT7)
  L-aspartate 4-semialdehyde + phosphate + NADP(+) = 4-phospho-L-aspartate + NADPH + H(+) [RHEA:24284]

Sub-pathway: O-acetyl-L-homoserine from L-homoserine
Step 1 of 1: homoserine O-acetyltransferase (EC 2.3.1.31). Genes: metA (ROG8370_00160, A0A1X6Y4P1)
  L-homoserine + acetyl-CoA = O-acetyl-L-homoserine + CoA [RHEA:13701]

Not placed at a step:
Other members. Genes: hom (ROG8370_01732, A0A1X6Z5G9)
